Organism: Oryza alta
Source: MapMan bin assignment (PLAZA 5.0)

Component MAC5 (4):
GWHGAZTO037121, GWHGAZTO090674, GWHGAZTO085980, GWHGAZTO043057

Component Bud13 (2):
GWHGAZTO046919, GWHGAZTO093757

Component Prp17 (2):
GWHGAZTO024461, GWHGAZTO074578

Component SKIP/MAC6 (3):
GWHGAZTO086388, GWHGAZTO072518, GWHGAZTO020906

Component MAC7 (2):
GWHGAZTO024355 GWHGAZTO074479

Component ISY1/MAC8 (2):
GWHGAZTO019387, GWHGAZTO071013

Component SYF1/MAC9 (5):
GWHGAZTO004447, GWHGAZTO037722, GWHGAZTO045325, GWHGAZTO086564, GWHGAZTO092821

Component CRN/MAC10 (8):
GWHGAZTO060322, GWHGAZTO087777, GWHGAZTO039066, GWHGAZTO082777, GWHGAZTO082776, GWHGAZTO079380, GWHGAZTO008128, GWHGAZTO033750

Component SYF2 (2):
GWHGAZTO089212, GWHGAZTO073407

Component MOS2 (2):
GWHGAZTO001569, GWHGAZTO023143

Component Bud31 (6):
GWHGAZTO006061 GWHGAZTO013701 GWHGAZTO035102 GWHGAZTO058368 GWHGAZTO065632 GWHGAZTO084026

MapMan bin: RNA processing > pre-mRNA splicing > spliceosome-associated non-snRNP MOS4-associated complex (MAC) > associated components
Identifier: 16.2.5.2
Parent bin: RNA processing > pre-mRNA splicing > spliceosome-associated non-snRNP MOS4-associated complex (MAC)
Child terms with annotated genes: RNA processing > pre-mRNA splicing > spliceosome-associated non-snRNP MOS4-associated complex (MAC) > associated components > component MAC5 (4); RNA processing > pre-mRNA splicing > spliceosome-associated non-snRNP MOS4-associated complex (MAC) > associated components > component Bud13 (2); RNA processing > pre-mRNA splicing > spliceosome-associated non-snRNP MOS4-associated complex (MAC) > associated components > component Prp17 (2); RNA processing > pre-mRNA splicing > spliceosome-associated non-snRNP MOS4-associated complex (MAC) > associated components > component SKIP/MAC6 (3); RNA processing > pre-mRNA splicing > spliceosome-associated non-snRNP MOS4-associated complex (MAC) > associated components > component MAC7 (2); RNA processing > pre-mRNA splicing > spliceosome-associated non-snRNP MOS4-associated complex (MAC) > associated components > component ISY1/MAC8 (2); RNA processing > pre-mRNA splicing > spliceosome-associated non-snRNP MOS4-associated complex (MAC) > associated components > component SYF1/MAC9 (5); RNA processing > pre-mRNA splicing > spliceosome-associated non-snRNP MOS4-associated complex (MAC) > associated components > component CRN/MAC10 (8); RNA processing > pre-mRNA splicing > spliceosome-associated non-snRNP MOS4-associated complex (MAC) > associated components > component SYF2 (2); RNA processing > pre-mRNA splicing > spliceosome-associated non-snRNP MOS4-associated complex (MAC) > associated components > component MOS2 (2); RNA processing > pre-mRNA splicing > spliceosome-associated non-snRNP MOS4-associated complex (MAC) > associated components > component Bud31 (6)
